Organism: Marinomonas polaris DSM 16579. Proteins placed by automatic annotation (unreviewed entries).

Sub-pathway: (S)-malate from isocitrate
Step 2 of 2: malate synthase (EC 2.3.3.9). Genes: glcB (SAMN02745753_02029, A0A1M5BZI2)
  glyoxylate + acetyl-CoA + H2O = (S)-malate + CoA + H(+) [RHEA:18181]

Pathway: glyoxylate cycle (carbohydrate metabolism) in Marinomonas polaris DSM 16579.
